# Amino sugar and nucleotide sugar metabolism - Alistipes senegalensis
KEGG pathway asen00520
Organism: Alistipes senegalensis (Prokaryotes > Bacteria > Bacteroidota > Alistipes)
The steps and any description are KEGG's general ones. This genome's genes are matched to them by orthology.
Only part of this genome's gene assignments is listed here.
Class: Metabolism > Glycan biosynthesis and metabolism

GDP-Man biosynthesis, Fru-6P => GDP-Man (module M01000, complete in this genome)
1. D-Fructose 6-phosphate <=> D-Mannose 6-phosphate. D-Mannose 6-phosphate <=> D-Fructose 6-phosphate (R00772, EC 5.3.1.8). Catalysed by mannose-6-phosphate isomerase: NQ519_01405.
2. D-Mannose 6-phosphate <=> D-Mannose 1-phosphate (R01818, EC 5.4.2.8). Catalysed by phosphomannomutase: glmM (NQ519_14865).
3. D-Mannose 1-phosphate <=> GDP-mannose. GTP + D-Mannose 1-phosphate <=> Diphosphate + GDP-mannose (R00885, EC 2.7.7.13). Catalysed by mannose-1-phosphate guanylyltransferase: NQ519_03190.

UDP-MurNAc biosynthesis, Fru-6P => UDP-MurNAc (module M00995, partly present)
1. D-Fructose 6-phosphate => D-Glucosamine 6-phosphate. L-Glutamine + D-Fructose 6-phosphate <=> L-Glutamate + D-Glucosamine 6-phosphate (R00768, EC 2.6.1.16). Catalysed by glutamine---fructose-6-phosphate transaminase (isomerizing): glmS (NQ519_14845).
2. D-Glucosamine 6-phosphate <=> alpha-D-Glucosamine 1-phosphate. Reaction R02060.
3. alpha-D-Glucosamine 1-phosphate => N-Acetyl-alpha-D-glucosamine 1-phosphate. Reaction R05332.
4. N-Acetyl-alpha-D-glucosamine 1-phosphate => UDP-N-acetyl-alpha-D-glucosamine. Reaction R00416.
5. UDP-N-acetyl-alpha-D-glucosamine => UDP-N-acetyl-3-(1-carboxyvinyl)-D-glucosamine. Phosphoenolpyruvate + UDP-N-acetyl-alpha-D-glucosamine <=> UDP-N-acetyl-3-(1-carboxyvinyl)-D-glucosamine + Orthophosphate (R00660, EC 2.5.1.7). Catalysed by UDP-N-acetylglucosamine 1-carboxyvinyltransferase: murA (NQ519_07805).
6. UDP-N-acetyl-3-(1-carboxyvinyl)-D-glucosamine => UDP-N-acetylmuramate. UDP-N-acetylmuramate + NAD+ <=> UDP-N-acetyl-3-(1-carboxyvinyl)-D-glucosamine + NADH + H+ (R03191, EC 1.3.1.98). Catalysed by UDP-N-acetylmuramate dehydrogenase: murB (NQ519_09995). Alternatively: UDP-N-acetylmuramate + NADP+ <=> UDP-N-acetyl-3-(1-carboxyvinyl)-D-glucosamine + NADPH + H+ (R03192, EC 1.3.1.98). Catalysed by UDP-N-acetylmuramate dehydrogenase: murB.

Further reactions
  alpha-D-Glucose => alpha-D-Glucose 6-phosphate. ATP + alpha-D-Glucose <=> ADP + alpha-D-Glucose 6-phosphate (R01786, EC 2.7.1.2). Catalysed by glucokinase: NQ519_07875, NQ519_13000.
  UDP-glucose => UDP-glucuronate. UDP-glucose + H2O + 2 NAD+ <=> UDP-glucuronate + 2 NADH + 2 H+ (R00286, EC 1.1.1.22). Catalysed by UDPglucose 6-dehydrogenase: NQ519_10890.
  alpha-D-Galactose => alpha-D-Galactose 1-phosphate. ATP + alpha-D-Galactose <=> ADP + alpha-D-Galactose 1-phosphate (R01092, EC 2.7.1.6). Catalysed by galactokinase: galK (NQ519_01790).
  UDP-glucose <=> UDP-alpha-D-galactose (R00291, EC 5.1.3.2). Catalysed by UDP-glucose 4-epimerase: galE (NQ519_07200).
  N-Acetyl-D-glucosamine <=> N-Acetyl-D-mannosamine (R01207, EC 5.1.3.8). Catalysed by N-acylglucosamine 2-epimerase: NQ519_03880.
  N-Acetyl-D-glucosamine 6-phosphate => D-Glucosamine 6-phosphate. N-Acetyl-D-glucosamine 6-phosphate + H2O <=> D-Glucosamine 6-phosphate + Acetate (R02059, EC 3.5.1.25). Catalysed by N-acetylglucosamine-6-phosphate deacetylase: nagA (NQ519_07260).
  Chitobiose => N-Acetyl-D-glucosamine. Chitobiose + H2O <=> 2 N-Acetyl-D-glucosamine (R00022, EC 3.2.1.52). Catalysed by hexosaminidase: NQ519_05160, NQ519_05245.
  N-Acetylmuramic acid 6-phosphate <=> N-Acetyl-D-glucosamine 6-phosphate. (R)-Lactate + N-Acetyl-D-glucosamine 6-phosphate <=> N-Acetylmuramic acid 6-phosphate + H2O (R08555, EC 4.2.1.126). Catalysed by N-acetylmuramic acid 6-phosphate etherase: murQ (NQ519_02265).
  D-Glucose 1-phosphate => dTDP-glucose. dTTP + D-Glucose 1-phosphate <=> Diphosphate + dTDP-glucose (R02328, EC 2.7.7.24). Catalysed by glucose-1-phosphate thymidylyltransferase: rfbA (NQ519_08190), rfbA (NQ519_14465).

Modules complete in this genome
  GDP-Man biosynthesis, Fru-6P => GDP-Man (M01000)
